Organism: Desulfosalsimonas propionicica. Proteins placed by automatic annotation (unreviewed entries).

Member: preQ1 synthase (EC 1.7.1.13). Genes: queF (HNR65_002911, A0A7W0HLP7)
  7-aminomethyl-7-carbaguanine + 2 NADP(+) = 7-cyano-7-carbaguanine + 2 NADPH + 3 H(+) [RHEA:13409]
Member: tRNA-guanosine(34) preQ1 transglycosylase (EC 2.4.2.29). Genes: tgt (HNR65_000164, A0A7W0HJ62)
  7-aminomethyl-7-carbaguanine + guanosine(34) in tRNA = 7-aminomethyl-7-carbaguanosine(34) in tRNA + guanine [RHEA:24104]
Member: S-adenosylmethionine:tRNA ribosyltransferase-isomerase (EC 2.4.99.17). Genes: queA (HNR65_000163, A0A7W0C657)
  7-aminomethyl-7-carbaguanosine(34) in tRNA + S-adenosyl-L-methionine = epoxyqueuosine(34) in tRNA + adenine + L-methionine + 2 H(+) [RHEA:32155]
Member: epoxyqueuosine reductase (EC 1.17.99.6). Genes: queH (HNR65_002748, A0A7W0CAY6)
  epoxyqueuosine(34) in tRNA + AH2 = queuosine(34) in tRNA + A + H2O [RHEA:32159]

Pathway: tRNA-queuosine biosynthesis (trna modification) in Desulfosalsimonas propionicica.
